# Lysine biosynthesis - Microbacterium azadirachtae
KEGG pathway maza00300
Organism: Microbacterium azadirachtae (Prokaryotes > Bacteria > Actinomycetota > Microbacterium)
The steps and any description are KEGG's general ones. This genome's genes are matched to them by orthology.
Class: Metabolism > Amino acid metabolism

[Lysine biosynthesis, succinyl-DAP pathway, aspartate => lysine (module M00016, complete in this genome)]
1. L-Aspartate => 4-Phospho-L-aspartate. ATP + L-Aspartate <=> ADP + 4-Phospho-L-aspartate (R00480, EC 2.7.2.4). Catalysed by aspartate kinase: NFX31_12985.
2. 4-Phospho-L-aspartate => L-Aspartate 4-semialdehyde. L-Aspartate 4-semialdehyde + Orthophosphate + NADP+ <=> 4-Phospho-L-aspartate + NADPH + H+ (R02291, EC 1.2.1.11). Catalysed by aspartate-semialdehyde dehydrogenase: NFX31_12980.
3. L-Aspartate 4-semialdehyde => (2S,4S)-4-Hydroxy-2,3,4,5-tetrahydrodipicolinate. L-Aspartate 4-semialdehyde + Pyruvate <=> (2S,4S)-4-Hydroxy-2,3,4,5-tetrahydrodipicolinate + H2O (R10147, EC 4.3.3.7). Catalysed by 4-hydroxy-tetrahydrodipicolinate synthase: dapA (NFX31_10325).
4. (2S,4S)-4-Hydroxy-2,3,4,5-tetrahydrodipicolinate => 2,3,4,5-Tetrahydrodipicolinate. 2,3,4,5-Tetrahydrodipicolinate + NAD+ + H2O <=> (2S,4S)-4-Hydroxy-2,3,4,5-tetrahydrodipicolinate + NADH + H+ (R04198, EC 1.17.1.8). Catalysed by 4-hydroxy-tetrahydrodipicolinate reductase: dapB (NFX31_10395). Alternatively: 2,3,4,5-Tetrahydrodipicolinate + NADP+ + H2O <=> (2S,4S)-4-Hydroxy-2,3,4,5-tetrahydrodipicolinate + NADPH + H+ (R04199, EC 1.17.1.8). Catalysed by 4-hydroxy-tetrahydrodipicolinate reductase: dapB.
5. 2,3,4,5-Tetrahydrodipicolinate => N-Succinyl-2-L-amino-6-oxoheptanedioate. Succinyl-CoA + 2,3,4,5-Tetrahydrodipicolinate + H2O <=> CoA + N-Succinyl-2-L-amino-6-oxoheptanedioate (R04365, EC 2.3.1.117). Catalysed by 2,3,4,5-tetrahydropyridine-2,6-dicarboxylate N-succinyltransferase: dapD (NFX31_05700).
6. N-Succinyl-2-L-amino-6-oxoheptanedioate <=> N-Succinyl-LL-2,6-diaminoheptanedioate. N-Succinyl-LL-2,6-diaminoheptanedioate + 2-Oxoglutarate <=> N-Succinyl-2-L-amino-6-oxoheptanedioate + L-Glutamate (R04475, EC 2.6.1.17). Catalysed by acetylornithine/N-succinyldiaminopimelate aminotransferase: NFX31_06285; N-succinyldiaminopimelate aminotransferase: NFX31_05870.
7. N-Succinyl-LL-2,6-diaminoheptanedioate => LL-2,6-Diaminoheptanedioate. N-Succinyl-LL-2,6-diaminoheptanedioate + H2O <=> Succinate + LL-2,6-Diaminoheptanedioate (R02734, EC 3.5.1.18). Catalysed by succinyl-diaminopimelate desuccinylase: dapE (NFX31_05705).
8. LL-2,6-Diaminoheptanedioate <=> meso-2,6-Diaminoheptanedioate (R02735, EC 5.1.1.7). Catalysed by diaminopimelate epimerase: dapF (NFX31_10235).
9. meso-2,6-Diaminoheptanedioate => L-Lysine. meso-2,6-Diaminoheptanedioate <=> L-Lysine + CO2 (R00451, EC 4.1.1.20). Catalysed by diaminopimelate decarboxylase: lysA (NFX31_07355), lysA (NFX31_10920).

[Further reactions]
* meso-2,6-Diaminoheptanedioate => UDP-N-acetylmuramoyl-L-alanyl-gamma-D-glutamyl-meso-2,6-diaminopimelate. ATP + UDP-N-acetylmuramoyl-L-alanyl-D-glutamate + meso-2,6-Diaminoheptanedioate <=> ADP + Orthophosphate + UDP-N-acetylmuramoyl-L-alanyl-gamma-D-glutamyl-meso-2,6-diaminopimelate (R02788, EC 6.3.2.13). Catalysed by UDP-N-acetylmuramoyl-L-alanyl-D-glutamate--2,6-diaminopimelate ligase: NFX31_11950.
* UDP-N-acetylmuramoyl-L-alanyl-gamma-D-glutamyl-meso-2,6-diaminopimelate => UDP-N-acetylmuramoyl-L-alanyl-D-glutamyl-6-carboxy-L-lysyl-D-alanyl-D-alanine. ATP + UDP-N-acetylmuramoyl-L-alanyl-gamma-D-glutamyl-meso-2,6-diaminopimelate + D-Alanyl-D-alanine <=> ADP + Orthophosphate + UDP-N-acetylmuramoyl-L-alanyl-D-glutamyl-6-carboxy-L-lysyl-D-alanyl-D-alanine (R04617, EC 6.3.2.10). Catalysed by UDP-N-acetylmuramoyl-tripeptide--D-alanyl-D-alanine ligase: NFX31_06790.
* L-Homoserine <=> L-Aspartate 4-semialdehyde. L-Homoserine + NAD+ <=> L-Aspartate 4-semialdehyde + NADH + H+ (R01773, EC 1.1.1.3). Catalysed by homoserine dehydrogenase: NFX31_10915, NFX31_02505.
* L-Homoserine <=> L-Aspartate 4-semialdehyde. L-Homoserine + NADP+ <=> L-Aspartate 4-semialdehyde + NADPH + H+ (R01775, EC 1.1.1.3). Catalysed by homoserine dehydrogenase: NFX31_10915, NFX31_02505.

[Modules complete in this genome]
* Lysine biosynthesis, succinyl-DAP pathway, aspartate => lysine (M00016)
